# Carbohydrate metabolism > nucleotide sugar biosynthesis > UDP-D-glucose 4-epimerase

Organism: Eucalyptus grandis
Source: MapMan bin assignment (PLAZA 5.0)

Genes assigned to this bin (3):
- LOC104441663 (UDP-glucose 4-epimerase GEPI48)
- LOC104441788 (bifunctional UDP-glucose 4-epimerase and UDP-xylose 4-epimerase 1)
- LOC104443997 (UDP-glucose 4-epimerase GEPI48)

Identifier: 3.13.8
Parent bin: Carbohydrate metabolism > nucleotide sugar biosynthesis
